Organism: Cucumis sativus
Source: MapMan bin assignment (MapMan store resource 536)

Class-B endo-1,4-beta-glucanase (4):
csav3_4g000960, csav3_5g028270, csav3_5g039790, csav3_7g029570

Class-C endo-1,4-beta-glucanase (3):
csav3_7g030570, csav3_4g006540, csav3_5g002050

MapMan bin: Cell wall organisation > cellulose > cellulose modification
Identifier: 21.1.3
Parent bin: Cell wall organisation > cellulose
Child terms with annotated genes: Cell wall organisation > cellulose > cellulose modification > class-B endo-1,4-beta-glucanase (4); Cell wall organisation > cellulose > cellulose modification > class-C endo-1,4-beta-glucanase (3)
